N-acetylmuramate degradation in Xenorhabdus koppenhoeferi

Class: Amino-sugar metabolism. Proteins placed by automatic annotation (unreviewed entries).

Member: N-acetylmuramic acid 6-phosphate etherase (EC 4.2.1.126). Genes: murQ (SAMN05421784_1411, A0A1I7JX46)
  N-acetyl-D-muramate 6-phosphate + H2O = N-acetyl-D-glucosamine 6-phosphate + (R)-lactate [RHEA:26410]
